A KEGG organism pathway
Organism: Gloeothece verrucosa (Prokaryotes > Bacteria > Cyanobacteriota > Gloeothece)
Projected from a reference pathway through KEGG orthologs, so not all of it need apply to this organism.

Reactions:
  Daidzin => Daidzein. Daidzin + H2O <=> Daidzein + beta-D-Glucose (R13051, EC 3.2.1.21). Catalysed by beta-glucosidase: Cyan7822_0729; beta-glucosidase: Cyan7822_5582.
  Genistin => Genistein. Genistin + H2O <=> Genistein + beta-D-Glucose (R13052, EC 3.2.1.21). Catalysed by beta-glucosidase: Cyan7822_0729; beta-glucosidase: Cyan7822_5582.
  Isoquercitrin => Quercetin. Isoquercitrin + H2O <=> Quercetin + beta-D-Glucose (R13065, EC 3.2.1.21). Catalysed by beta-glucosidase: Cyan7822_0729; beta-glucosidase: Cyan7822_5582.
  Naringenin 7-O-beta-D-glucoside => Naringenin. Naringenin 7-O-beta-D-glucoside + H2O <=> Naringenin + beta-D-Glucose (R13081, EC 3.2.1.21). Catalysed by beta-glucosidase: Cyan7822_0729; beta-glucosidase: Cyan7822_5582.

Name of this pathway: Degradation of flavonoids - Gloeothece verrucosa
KEGG pathway cyj00946
Class: Metabolism > Biosynthesis of other secondary metabolites

Flavonoids are polyphenolic compounds with the C6-C3-C6 skeleton structure. Natural flavonoids, including their O-glycoside and C-glycoside forms, are synthesized as plant secondary metabolites and thus ubiquitously found in foods of plant origin. Because of the potential health benefits of dietary flavonoids, there has been much interest in characterizing the involvement of gut microbiome and identifying key metabolites and their interactions. For example, equol metabolized from soy products is known to have estrogenic activity.
